Ribosome biogenesis in eukaryotes - Acidihalobacter ferrooxydans
KEGG pathway afy03008
Organism: Acidihalobacter ferrooxydans (Prokaryotes > Bacteria > other Gammaproteobacteria > Acidihalobacter)
Genes are placed on KEGG's reference pathway by orthology. The organism may not use every step.
Class: Genetic Information Processing > Translation

Ribosomes are the cellular factories responsible for making proteins. In eukaryotes, ribosome biogenesis involves the production and correct assembly of four rRNAs and about 80 ribosomal proteins. It requires hundreds of factors not present in the mature particle. In the absence of these proteins, ribosome biogenesis is stalled and cell growth is terminated even under optimal growth conditions. The primary pre-rRNA transcript is assembled into the 90S pre-ribosome, which contains both 40S and 60S assembly factors. Within this complex, the pre-rRNA is cleaved. pre-60S ribosomes are subjected to several sequential processing steps in the nucleoplasm involving numerous assembly intermediates before it is exported to the cytoplasm and matured into the 60S ribosomal subunit. The pre-40S ribosome is matured to the small ribosomal subunit in the cytoplasm by cleavage.

Genes
- BW247_05065: ribonuclease III [K03685; EC 3.1.26.3]
- BW247_09570: ribonuclease III [K03685; EC 3.1.26.3]
- BW247_06995: oligoribonuclease [K13288; EC 3.1.-.-]
